Interleukin-6 family signaling

Organism: Bos taurus
Source: Reactome R-BTA-6783589; GO: cytokine-mediated signaling pathway (GO:0019221)

Inferred computationally, by protein orthology, from the curated human pathway; names of forms and residue numbers follow that pathway's proteins.

PMID: 26551279, 8666978, 22595692, 9685167, 18490707, 7632928, 12773095, 20811382, 21982586, 23880850, 9143707, 20410258, 9716487, 8069631

Part of: Signaling by Interleukins
Contains the pathways:
- IL-6-type cytokine receptor ligand interactions
- Interleukin-6 signaling

Participating genes (sub-pathways included) (22): 6881, 7999, 9093, A0A3Q1MQM6, CBL, CLCF1, CNTF, CNTFR, CTF1, IL6, IL6R, IL6ST, JAK1, JAK2, LIF, LIFR, OSM, PTPN11, SOCS3, STAT1, STAT3, TYK2